Fructose and mannose metabolism - Shinella sp. HZN7
KEGG pathway shz00051
Organism: Shinella sp. HZN7 (Prokaryotes > Bacteria > Alphaproteobacteria > Shinella)
The steps and any description are KEGG's general ones. This genome's genes are matched to them by orthology.
Class: Metabolism > Carbohydrate metabolism

[GDP-L-Fuc biosynthesis, GDP-Man => GDP-L-Fuc (module M01016, complete in this genome)]
1) GDP-mannose => GDP-4-dehydro-6-deoxy-D-mannose. GDP-mannose <=> GDP-4-dehydro-6-deoxy-D-mannose + H2O (R00888, EC 4.2.1.47). Catalysed by GDPmannose 4,6-dehydratase: shn_24940, shn_27715.
2) GDP-4-dehydro-6-deoxy-D-mannose => GDP-L-fucose. GDP-L-fucose + NADP+ <=> GDP-4-dehydro-6-deoxy-D-mannose + NADPH + H+ (R05692, EC 1.1.1.271). Catalysed by GDP-L-fucose synthase: shn_12655, shn_24935, shn_27710.

[GDP-Man biosynthesis, Man => GDP-Man (module M01015, partly present)]
1) D-Mannose => D-Mannose 6-phosphate. Reaction R01326. No gene is listed for this step.
2) D-Mannose 6-phosphate <=> D-Mannose 1-phosphate (R01818, EC 5.4.2.8). Catalysed by phosphomannomutase: shn_21385.
3) D-Mannose 1-phosphate => GDP-mannose. GTP + D-Mannose 1-phosphate <=> Diphosphate + GDP-mannose (R00885, EC 2.7.7.13). Catalysed by mannose-1-phosphate guanylyltransferase: shn_18535.

[Further reactions]
* D-Fructose => D-Fructose 6-phosphate. ATP + D-Fructose <=> ADP + D-Fructose 6-phosphate (R00760, EC 2.7.1.4). Catalysed by fructokinase: shn_00415.
* D-Fructose 6-phosphate <=> D-Fructose 1,6-bisphosphate. Diphosphate + D-Fructose 6-phosphate <=> Orthophosphate + D-Fructose 1,6-bisphosphate (R00764, EC 2.7.1.90). Catalysed by diphosphate-dependent phosphofructokinase: shn_11820.
* D-Fructose 1,6-bisphosphate <=> D-Glyceraldehyde 3-phosphate. D-Fructose 1,6-bisphosphate <=> Glycerone phosphate + D-Glyceraldehyde 3-phosphate (R01068, EC 4.1.2.13). Catalysed by fructose-bisphosphate aldolase, class I: shn_26280; fructose-bisphosphate aldolase, class II: shn_24860.
* D-Glyceraldehyde 3-phosphate <=> Glycerone phosphate (R01015, EC 5.3.1.1). Catalysed by triosephosphate isomerase (TIM): shn_08475.
* D-Fructose 1-phosphate <=> Glycerone phosphate + D-Glyceraldehyde (R02568, EC 4.1.2.13). Catalysed by fructose-bisphosphate aldolase, class I: shn_26280; fructose-bisphosphate aldolase, class II: shn_24860.
* D-Mannose => D-Mannose 6-phosphate. Protein N(pi)-phospho-L-histidine + D-Mannose <=> Protein histidine + D-Mannose 6-phosphate (R02630, EC 2.7.1.191). Catalysed by mannose PTS system EIIA component: shn_20140.
* L-Rhamnose <=> L-Rhamnulose (R02437, EC 5.3.1.14). Catalysed by L-rhamnose isomerase / sugar isomerase: shn_01430.
* L-Rhamnonate => 2-Dehydro-3-deoxy-L-rhamnonate. L-Rhamnonate <=> 2-Dehydro-3-deoxy-L-rhamnonate + H2O (R03774, EC 4.2.1.90). Catalysed by L-rhamnonate dehydratase: shn_18500.
* 2,4-Diketo-3-deoxy-L-fuconate => (S)-Lactate. 2,4-Diketo-3-deoxy-L-fuconate + H2O <=> (S)-Lactate + Pyruvate (R10691, EC 3.7.1.26). Catalysed by 2,4-didehydro-3-deoxy-L-rhamnonate hydrolase: shn_14520.
* alpha-D-Glucose <=> D-Fructose (R00878, EC 5.3.1.5). Catalysed by xylose isomerase: shn_15785.
* L-Fuculose 1-phosphate => (S)-Lactaldehyde + Glycerone phosphate. L-Fuculose 1-phosphate <=> Glycerone phosphate + (S)-Lactaldehyde (R02262, EC 4.1.2.17). Catalysed by L-fuculose-phosphate aldolase: shn_32505.
* L-Fucose => L-Fucono-1,5-lactone. L-Fucose + NAD+ <=> L-Fucono-1,5-lactone + NADH + H+ (R08926, EC 1.1.1.122). Catalysed by D-threo-aldose 1-dehydrogenase: shn_02850.
* L-Fuconate => 2-Dehydro-3-deoxy-L-fuconate. L-Fuconate <=> 2-Dehydro-3-deoxy-L-fuconate + H2O (R03688, EC 4.2.1.68). Catalysed by L-fuconate dehydratase: shn_24595.
* 2-Dehydro-3-deoxy-L-fuconate => 2,4-Diketo-3-deoxy-L-fuconate. 2-Dehydro-3-deoxy-L-fuconate + NAD+ <=> 2,4-Diketo-3-deoxy-L-fuconate + NADH + H+ (R10690, EC 1.1.1.434). Catalysed by 2-dehydro-3-deoxy-L-fuconate 4-dehydrogenase: shn_24590.
* Mannitol <=> D-Fructose. Mannitol + NAD+ <=> D-Fructose + NADH + H+ (R00868, EC 1.1.1.67). Catalysed by mannitol 2-dehydrogenase: shn_04570, shn_14195.
* D-Mannitol 1-phosphate <=> Mannitol. D-Mannitol 1-phosphate + H2O <=> Mannitol + Orthophosphate (R02167, EC 3.1.3.22). Catalysed by mannitol-1-/sugar-/sorbitol-6-phosphatase: shn_20780.

[Compounds on the reference map, across all species]
D-Fructose 6-phosphate; D-Fructose; GDP-mannose; Glycerone phosphate; D-Glyceraldehyde 3-phosphate; D-Mannose; (S)-Lactate; L-Sorbose; alpha-D-Glucose; D-Mannose 6-phosphate; GDP-L-fucose; D-Fructose 1,6-bisphosphate; Mannitol; (S)-Lactaldehyde; Mannan; L-Rhamnose; D-Glyceraldehyde; D-Mannose 1-phosphate; D-Mannitol 1-phosphate; beta-D-Fructose 2,6-bisphosphate; D-Sorbitol; L-Rhamnulose; GDP-D-mannuronate; L-Fucose; D-Fructose 1-phosphate; Sorbitol 6-phosphate; L-Fuculose 1-phosphate; L-Rhamnulose 1-phosphate; GDP-4-dehydro-6-deoxy-D-mannose; Fructan; D-Allose; L-Fuconate; L-Fuculose; (Alginate)n; L-Rhamnonate; L-Rhamnofuranose; 1,4-beta-D-Mannan; Sorbose 1-phosphate; D-Allose 6-phosphate; GDP-6-deoxy-D-talose; L-Fucose 1-phosphate; L-Rhamnono-1,4-lactone; GDP-6-deoxy-D-mannose; beta-D-Fructose 2-phosphate; 2-Dehydro-3-deoxy-L-fuconate; 2-Dehydro-3-deoxy-L-rhamnonate; (beta-D-Mannuronate)n; Oligouronide with 4-deoxy-alpha-L-erythro-hex-4-enopyranuronosyl group; ADP-mannose; 2-(alpha-D-Mannosyl)-3-phosphoglycerate; 2-O-(alpha-D-Mannosyl)-D-glycerate; L-Fucono-1,5-lactone; D-Allulose 6-phosphate; 2,4-Diketo-3-deoxy-L-fuconate; beta-L-Fucopyranose

[Modules complete in this genome]
* GDP-L-Fuc biosynthesis, GDP-Man => GDP-L-Fuc (M01016)

[Related pathways]
* Glycolysis / Gluconeogenesis; Galactose metabolism; Ascorbate and aldarate metabolism; Amino sugar and nucleotide sugar metabolism; Pyruvate metabolism
